# KLRG1
Organism: Callithrix jacchus

Receptors in cell-cell communication lists:
CDH1: listed by ConnectomeDB2025; inferred from the human pair; PMID 16461340, 19855082
CDH2 (Cadherin-2): listed by ConnectomeDB2025; inferred from the human pair; PMID 16461340, 19855082
CDH4: listed by ConnectomeDB2025; inferred from the human pair; PMID 16461340